One subsystem of Path2Models BMID000000140805, a genome-scale metabolic model of Serratia proteamaculans (strain 568): 14 reactions and 24 genes.
The model assigns no subsystems; reactions are grouped by the KEGG pathway of their KEGG reaction, so a group may be only a fragment of its pathway. Arrows are two-way because the pipeline did not curate directions.

- H(+) + UDP-N-acetylmuramoyl-L-alanyl-D-glutamyl-6-carboxy-L-lysyl-D-alanyl-D-alanine + ADP + phosphate <=> UDP-N-acetylmuramoyl-L-alanyl-D-gamma-glutamyl-meso-2,6-diaminoheptanedioate(4-) + ATP + D-alanyl-D-alanine in the intracellular. UDP-N-acetylmuramoyl-L-alanyl-D-glutamyl-meso-2,6-diaminoheptanedioate:D-alanyl-D-alanine ligase(ADP-forming) (EC 6.3.2.10, 6.3.2.15), encoded by Spro_0757 or MetaCyc_GI55_785_MONOMER. KEGG R04617.
- H(+) + D-alanyl-D-alanine + ADP + phosphate <=> 2 D-alanine zwitterion + ATP in the intracellular. D-alanine:D-alanine ligase (ADP-forming) (EC 6.3.2.4), encoded by Spro_0763 or Spro_1367 or MetaCyc_GI55_791_MONOMER or MetaCyc_GI55_1417_MONOMER. KEGG R01150.
- H(+) + ADP + UDP-N-acetyl-alpha-D-muramoyl-L-alanyl-gamma-D-glutamyl-L-lysyl-D-alanyl-D-alanine + phosphate <=> ATP + D-alanyl-D-alanine + UDP-N-acetylmuramoyl-L-alanyl-D-gamma-glutamyl-L-lysine(3-) in the intracellular. UDP-N-acetylmuramoyl-L-alanyl-D-glutamyl-L-lysine:alanyl-D-alanine ligase (ADP-forming) (EC 6.3.2.10), encoded by Spro_0757. KEGG R04573.
- H(+) + UDP-N-acetylmuramoyl-L-alanyl-D-gamma-glutamyl-meso-2,6-diaminoheptanedioate(4-) + ADP + phosphate <=> ATP + meso-2,6-diaminopimelic acid dizwitterion + UDP-N-acetylmuramoyl-L-alanyl-D-glutamate(4-) in the intracellular. UDP-N-acetylmuramoyl-L-alanyl-D-glutamate:(L)-meso-2,6-diaminoheptanedioate gamma-ligase (ADP-forming) (EC 6.3.2.13), encoded by Spro_0756 or MetaCyc_GI55_784_MONOMER. KEGG R02788.
- H(+) + ADP + phosphate + UDP-N-acetylmuramoyl-L-alanyl-D-glutamate(4-) <=> UDP-N-acetylmuramoyl-L-alaninate(3-) + ATP + D-glutamate in the intracellular. UDP-N-acetylmuramoyl-L-alanine:D-glutamate ligase(ADP-forming) (EC 6.3.2.9), encoded by Spro_0759 or MetaCyc_GI55_787_MONOMER. KEGG R02783.
- H(+) + UDP-N-acetylmuramoyl-L-alaninate(3-) + ADP + phosphate <=> ATP + L-alanine zwitterion + UDP-N-acetyl-alpha-D-muramate in the intracellular. UDP-N-acetylmuramate:L-alanine ligase (ADP-forming) (EC 6.3.2.8), encoded by Spro_0762 or MetaCyc_GI55_790_MONOMER. KEGG R03193.
- H(+) + NADH(2-) + UDP-N-acetyl-3-O-(1-carboxylatovinyl)-alpha-D-glucosamine <=> UDP-N-acetyl-alpha-D-muramate + NAD(+) in the intracellular. UDP-N-acetylmuramate:NADP+ oxidoreductase (EC 1.1.1.158), encoded by Spro_0267. KEGG R03191.
- H(+) + UDP-N-acetyl-3-O-(1-carboxylatovinyl)-alpha-D-glucosamine + NADPH <=> NADP(+) + UDP-N-acetyl-alpha-D-muramate in the intracellular. UDP-N-acetylmuramate:NADP+ oxidoreductase (EC 1.1.1.158), encoded by Spro_0267 or MetaCyc_GI55_277_MONOMER. KEGG R03192.
- H2O + Undecaprenyl diphosphate <=> H(+) + ditrans,octacis-undecaprenyl phosphate + phosphate in the intracellular. undecaprenyl-diphosphate phosphohydrolase (EC 3.6.1.27), encoded by Spro_1634 or Spro_4294 or MetaCyc_GI55_1684_MONOMER or MetaCyc_GI55_4379_MONOMER. KEGG R05627.
- undecaprenyldiphosphonato-N-acetylmuramoyl-L-alanyl-D-gamma-glutamyl-L-lysyl-D-alanyl-D-alanine + UMP(2-) <=> UDP-N-acetyl-alpha-D-muramoyl-L-alanyl-gamma-D-glutamyl-L-lysyl-D-alanyl-D-alanine + ditrans,octacis-undecaprenyl phosphate in the intracellular. UDPMurAc(oyl-L-Ala-D-gamma-Glu-L-Lys-D-Ala-D-Ala):undecaprenyl-phosphate phospho-N-acetylmuramoyl-pentapeptide-transferase (EC 2.7.8.13), encoded by Spro_0758. KEGG R05629.
- UDP-N-acetylmuramoyl-L-alanyl-D-glutamyl-6-carboxy-L-lysyl-D-alanyl-D-alanine + ditrans,octacis-undecaprenyl phosphate <=> N-acetylmuramoyl-L-alanyl-D-glutamyl-meso-2,6-diaminopimelyl-D-alanyl-D-alanine-diphosphoundecaprenol + UMP(2-) in the intracellular. UDP-N-acetylmuramoyl-L-alanyl-gamma-D-glutamyl-meso-2,6-diaminopimeloyl-D-alanyl-D-alanine:undecaprenyl-phosphate phospho-N-acetylmuramoyl-pentapeptide-transferase (EC 2.7.8.13), encoded by Spro_0758 or MetaCyc_GI55_786_MONOMER. KEGG R05630.
- H(+) + N-acetylmuramoyl-L-alanyl-D-glutamyl-meso-2,6-diaminopimelyl-D-alanyl-D-alanine-diphosphoundecaprenyl-N-acetylglucosamine + UDP <=> N-acetylmuramoyl-L-alanyl-D-glutamyl-meso-2,6-diaminopimelyl-D-alanyl-D-alanine-diphosphoundecaprenol + UDP-N-acetyl-alpha-D-glucosamine(2-) in the intracellular. UDP-N-acetyl-D-glucosamine:undecaprenyl-diphospho-N-acetylmuramoyl-L-alanyl-gamma-D-glutamyl-meso-2,6-diaminopimeloyl-D-alanyl-D-alanine 4-beta-N-acetylglucosaminlytransferase (EC 2.4.1.227), encoded by Spro_0761 or MetaCyc_GI55_789_MONOMER. KEGG R05032, R06174.
- UDP-N-acetyl-alpha-D-glucosamine(2-) + phosphoenolpyruvate <=> UDP-N-acetyl-3-O-(1-carboxylatovinyl)-alpha-D-glucosamine + phosphate in the intracellular. Phosphoenolpyruvate:UDP-N-acetyl-D-glucosamine 1-carboxyvinyl-transferase (EC 2.5.1.7), encoded by Spro_4354 or MetaCyc_GI55_4441_MONOMER. KEGG R00660.
- H(+) + undecaprenyldiphosphonato-N-acetyl-(N-acetylglucosaminyl)muramoyl-L-alanyl-gamma-D-glutamyl-L-lysyl-D-alanyl-D-alanine + UDP <=> undecaprenyldiphosphonato-N-acetylmuramoyl-L-alanyl-D-gamma-glutamyl-L-lysyl-D-alanyl-D-alanine + UDP-N-acetyl-alpha-D-glucosamine(2-) in the intracellular. UDP-N-acetyl-D-glucosamine:N-acetyl-alpha-D-muramyl(oyl-L-Ala-gamma-D-Glu-L-Lys-D-Ala-D-Ala)-diphosphoundecaprenol 4-beta-N-acetylglucosaminlytransferase (EC 2.4.1.227), encoded by Spro_0761 or MetaCyc_GI55_789_MONOMER. KEGG R05662, R06173.

Subsystem: Peptidoglycan biosynthesis